Selenocysteinyl-tRNA(Sec) biosynthesis in Streptomyces fulvorobeus

Class: Aminoacyl-tRNA biosynthesis. Proteins placed by automatic annotation (unreviewed entries).

Sub-pathway: L-seryl-tRNA(Sec) from L-serine and tRNA(Sec)
Step 1 of 1: serine--tRNA ligase (EC 6.1.1.11). Genes: serS (Sfulv_30760, A0A7J0C6U7)
  tRNA(Sec) + L-serine + ATP = L-seryl-tRNA(Sec) + AMP + diphosphate + H(+) [RHEA:42580]
  tRNA(Ser) + L-serine + ATP = L-seryl-tRNA(Ser) + AMP + diphosphate + H(+) [RHEA:12292]
